Rnf135
Organism: Mus musculus (translated from human by orthology)
Identifier: Q9CWS1
Protein name: E3 ubiquitin-protein ligase RNF135

Regulation collected from pathway and interaction resources:
- Ar (Androgen receptor) regulates transcription of Rnf135 [HTRIdb; PMID 20610535]
- Binding partners, no direction known: Ctnnal1 [HINT, HuRI, IntAct; PMID 33961781, 25416956, 32296183]; Hsf2bp [HINT, HuRI, IntAct; PMID 33961781, 32296183]; Rnf135 [HINT, HuRI, IntAct; PMID 31006531, 37951994, 25416956, 32296183]